One subsystem of phaeogem Undaria pinnatifida, a genome-scale metabolic model of Undaria pinnatifida: 6 reactions and 42 genes.

1. 2-Phospho-D-glycerate hydro-lyase
   2-phospho-D-glycerate <-> phosphoenolpyruvate + H2O  (cytosol)
   Genes: (UNPIN0021CG0580) or (UNPIN0191CG0190) or (UNPIN0009CG0190 and UNPIN0191CG0190) or (UNPIN0009CG0190)

2. ATP:pyruvate O2-phosphotransferase
   H+ + phosphoenolpyruvate + ADP -> pyruvate + ATP  (cytosol)
   Genes: (UNPIN0191CG0170) or (UNPIN0091CG0030) or (UNPIN1292CG0050 and UNPIN3599CG0020) or (UNPIN0091CG0020)

3. 2-Phospho-D-glycerate 2,3-phosphomutase
   2-phospho-D-glycerate <-> 3-phospho-D-glycerate  (cytosol)
   Genes: (UNPIN2521CG0010 and UNPIN0270CG0060) or (UNPIN3077CG0030 and UNPIN0136CG0330) or (UNPIN0052CG0320) or (UNPIN0306CG0050) or (UNPIN0134CG0250) or (UNPIN2318CG0010) or (UNPIN0216CG0140) or (UNPIN0123CG0050) or (UNPIN0268CG0170) or (UNPIN0006CG0300) or (UNPIN0063CG0310 and UNPIN2820CG0010) or (UNPIN0019CG0540)

4. ATP:3-phospho-D-glycerate 1-phosphotransferase
   3-phospho-D-glycerate + ATP <-> 3-phospho-D-glyceroyl phosphate + ADP  (cytosol)
   Genes: (UNPIN0053CG0370) or (UNPIN0643CG0070 and UNPIN0462CG0090 and UNPIN0462CG0080) or (UNPIN0085CG0150 and UNPIN2590CG0020) or (UNPIN0002CG0030) or (UNPIN1085CG0050) or (UNPIN0085CG0150) or (UNPIN0121CG0030) or (UNPIN0038CG0320) or (UNPIN0462CG0090) or (UNPIN0462CG0080) or (UNPIN0643CG0070) or (UNPIN0462CG0090 and UNPIN0462CG0080) or (UNPIN2590CG0020) or (UNPIN0010CG0500) or (UNPIN0010CG0500 and UNPIN0121CG0030)

5. D-Glyceraldehyde-3-phosphate:NAD+ oxidoreductase(phosphorylating)
   D-glyceraldehyde 3-phosphate + phosphate + NAD+ <-> H+ + 3-phospho-D-glyceroyl phosphate + NADH  (cytosol)
   Genes: (UNPIN0212CG0060) or (UNPIN0140CG0180) or (UNPIN1499CG0040 and UNPIN0072CG0360 and UNPIN2519CG0020) or (UNPIN0301CG0100) or (UNPIN0269CG0110) or (UNPIN0174CG0090)

6. D-Glyceraldehyde-3-phosphate ketol-isomerase
   D-glyceraldehyde 3-phosphate <-> glycerone phosphate  (cytosol)
   Genes: (UNPIN0212CG0060) or (UNPIN0174CG0090) or (UNPIN0643CG0070 and UNPIN0462CG0090 and UNPIN0462CG0080) or (UNPIN0010CG0500 and UNPIN0121CG0030)

Genes: UNPIN0021CG0580, UNPIN0191CG0190, UNPIN0009CG0190, UNPIN2521CG0010, UNPIN0270CG0060, UNPIN3077CG0030, UNPIN0136CG0330, UNPIN0052CG0320, UNPIN0306CG0050, UNPIN0134CG0250, UNPIN2318CG0010, UNPIN0216CG0140, UNPIN0123CG0050, UNPIN0268CG0170, UNPIN0006CG0300, UNPIN0063CG0310, UNPIN2820CG0010, UNPIN0019CG0540, UNPIN0212CG0060, UNPIN0140CG0180, UNPIN1499CG0040, UNPIN0072CG0360, UNPIN2519CG0020, UNPIN0301CG0100, UNPIN0269CG0110, UNPIN0174CG0090, UNPIN0191CG0170, UNPIN0091CG0030, UNPIN1292CG0050, UNPIN3599CG0020, UNPIN0091CG0020, UNPIN0053CG0370, UNPIN0643CG0070, UNPIN0462CG0090, UNPIN0462CG0080, UNPIN0085CG0150, UNPIN2590CG0020, UNPIN0002CG0030, UNPIN1085CG0050, UNPIN0121CG0030, UNPIN0038CG0320, UNPIN0010CG0500

Subsystem: glycerol degradation to butanol